A KEGG organism pathway
Organism: Melampsora larici-populina (Eukaryotes > Fungi > Basidiomycetes > Pucciniomycetes)
Derived from the reference map by orthology, which does not show that the pathway is active here.

Genes:
  MELLADRAFT_74880: hypothetical protein [K07466]
  MELLADRAFT_39278: hypothetical protein [K04802]
  MELLADRAFT_41277: hypothetical protein [K04802]
  MELLADRAFT_113623: hypothetical protein [K10742; EC 5.6.2.3, 3.1.-.-]
  MELLADRAFT_110505: hypothetical protein [K04799; EC 3.1.-.-]
  MELLADRAFT_41015: hypothetical protein [K10747; EC 6.5.1.1, 6.5.1.6, 6.5.1.7]
  MELLADRAFT_48531: hypothetical protein [K02320; EC 2.7.7.7]
  MELLADRAFT_77651: hypothetical protein [K02321]
  MELLADRAFT_107513: hypothetical protein [K02684; EC 2.7.7.102]
  MELLADRAFT_113881: hypothetical protein [K02684; EC 2.7.7.102]
  MELLADRAFT_51463: hypothetical protein [K02684; EC 2.7.7.102]
  MELLADRAFT_48962: hypothetical protein [K02685]
  MELLADRAFT_54439: hypothetical protein [K02685]
  MELLADRAFT_53062: hypothetical protein [K02327; EC 2.7.7.7]
  MELLADRAFT_35023: hypothetical protein [K02328]
  MELLADRAFT_39519: hypothetical protein [K02324; EC 2.7.7.7]
  MELLADRAFT_105465: hypothetical protein [K02325; EC 2.7.7.7]
  MELLADRAFT_92645: hypothetical protein [K02326; EC 2.7.7.7]
  MELLADRAFT_76084: hypothetical protein [K02540; EC 5.6.2.3]
  MELLADRAFT_34519: hypothetical protein [K02541; EC 5.6.2.3]
  MELLADRAFT_48743: hypothetical protein [K02212; EC 5.6.2.3]
  MELLADRAFT_74054: hypothetical protein [K02209; EC 5.6.2.3]
  MELLADRAFT_115157: hypothetical protein [K02542; EC 5.6.2.3]
  MELLADRAFT_42573: hypothetical protein [K02542; EC 5.6.2.3]
  MELLADRAFT_86241: hypothetical protein [K02542; EC 5.6.2.3]
  MELLADRAFT_95211: hypothetical protein [K02210; EC 5.6.2.3]
  MELLADRAFT_44876: hypothetical protein [K10739]
  MELLADRAFT_70702: hypothetical protein [K10740]
  MELLADRAFT_46497: hypothetical protein [K10754]
  MELLADRAFT_47409: hypothetical protein [K10755]
  MELLADRAFT_72257: hypothetical protein [K10755]
  MELLADRAFT_37376: hypothetical protein [K10756]
  MELLADRAFT_47841: hypothetical protein [K10756]
  MELLADRAFT_46031: hypothetical protein [K10743; EC 3.1.26.4]

The pathway described above: DNA replication - Melampsora larici-populina
KEGG pathway mlr03030
Class: Genetic Information Processing > Replication and repair

A complex network of interacting proteins and enzymes is required for DNA replication. Generally, DNA replication follows a multistep enzymatic pathway. At the DNA replication fork, a DNA helicase (DnaB or MCM complex) precedes the DNA synthetic machinery and unwinds the duplex parental DNA in cooperation with the SSB or RPA. On the leading strand, replication occurs continuously in a 5 to 3 direction, whereas on the lagging strand, DNA replication occurs discontinuously by synthesis and joining of short Okazaki fragments. In prokaryotes, the leading strand replication apparatus consists of a DNA polymerase (pol III core), a sliding clamp (beta), and a clamp loader (gamma delta complex). The DNA primase (DnaG) is needed to form RNA primers. Normally, during replication of the lagging-strand DNA template, an RNA primer is removed either by an RNase H or by the 5 to 3 exonuclease activity of DNA pol I, and the DNA ligase joins the Okazaki fragments. In eukaryotes, three DNA polymerases (alpha, delta, and epsilon) have been identified. DNA primase forms a permanent complex with DNA polymerase alpha. PCNA and RFC function as a clamp and a clamp loader. FEN 1 and RNase H1 remove the RNA from the Okazaki fragments and DNA ligase I joins the DNA.
